Rnf7
Organism: Mus musculus (translated from human by orthology)
Identifier: Q9WTZ1
Protein name: RING-box protein 2

Regulation collected from pathway and interaction resources:
- Csnk2b (Casein kinase II subunit beta) activates Rnf7 [HINT, HPRD, HPRD-phos, Lit-BM-17, PhosphoSite, SIGNOR, SPIKE, iPTMnet, phosphoELM; PMID 10512750, 11710515, 12748192, 12470599, 16713569]
- Cul1 (Cullin-1) activates Rnf7 [BioGRID, HINT, HPRD, SIGNOR, SPIKE; PMID 11506706, 10230407, 19250909, 10851089, 16189514]
- Csnk2a1 (Casein kinase II subunit alpha) activates Rnf7 [HINT, HPRD, PhosphoPoint, PhosphoSite, RLIMS-P, SIGNOR, Wang, iPTMnet, phosphoELM; PMID 10512750, 12470599, 12748192, 16874460]
- Csnk2a2 (Casein kinase II subunit alpha') acts on Rnf7 [HPRD, PhosphoPoint, PhosphoSite, phosphoELM; PMID 12748192]
- Ar (Androgen receptor) regulates transcription of Rnf7 [HTRIdb; PMID 20610535]
- E2f4 (Transcription factor E2F4) regulates transcription of Rnf7 [HTRIdb; PMID 17531812]
- Foxp3 (Forkhead box protein P3) regulates transcription of Rnf7 [HTRIdb; PMID 20554955]
- Nr4a1 (Nuclear receptor subfamily 4 group A member 1) represses transcription of Rnf7 [TRRUST, DoRothEA confidence D; PMID 22159226]
- Transcription factors without a cited paper, each regulates transcription of Rnf7: Hif1a [TFe, DoRothEA confidence A]
- Binding partners, no direction known: Asb1 [HINT, IntAct, SPIKE; PMID 16325183, 33961781]; Asb2 [DOMINO, SPIKE; PMID 16325183]; Asb6 [HINT, IntAct, SPIKE; PMID 16325183, 33961781]; Asb7 [HINT, IntAct, SPIKE; PMID 16325183, 33961781]; Btrc [HINT, InnateDB; PMID 17217622, 27910872]; Casp7 [HPRD, SPIKE; PMID 10082581, 16189514]; Cul2 [HINT, HPRD, Lit-BM-17, SPIKE; PMID 10230407, 19250909, 16189514]; Cul4a [HINT, Lit-BM-17, SPIKE; PMID 10230407, 19250909, 33961781, 16189514]; Cul5 [HINT, HPRD, HuRI, IntAct; PMID 10230407, 19250909, 23333304, 24076655, 24438103, 25505247, 25912140, 27591266, 29958295, 32145688, 32513959, 33961781, 34518685, 35982156, 36253371, 21516116, 25416956, 32296183]; Ikbkg [InnateDB, Lit-BM-17; PMID 20098747]; Itm2c [HPRD, SPIKE; PMID 16189514]; Lrrc41 [HINT, InnateDB; PMID 15601820, 33961781]; Socs3 [HINT, InnateDB; PMID 15601820, 24438103]; Spsb2 [HINT, InnateDB; PMID 15601820, 33961781]; Ube2d1 [HINT, Lit-BM-17, SPIKE; PMID 18799729, 19037258, 20603330, 21737450, 24044920, 24438103, 27697924, 28453520, 31387940, 33511555, 19549727]; Ube2d2 [BioGRID, HINT, Lit-BM-17, SPIKE; PMID 37432316, 24438103, 36395886, 36608670, 19549727]; Ube2f [HINT, Lit-BM-17; PMID 19250909, 23300442, 25912140, 27591266, 29958295, 34518685, 35982156, 36253371]; Wsb1 [HINT, InnateDB; PMID 15601820, 33961781]